# Bacterial secretion system - Staphylococcus saccharolyticus
KEGG pathway ssac03070
Organism: Staphylococcus saccharolyticus (Prokaryotes > Bacteria > Bacilli > Staphylococcus)
Genes are placed on KEGG's reference pathway by orthology. The organism may not use every step.
Class: Environmental Information Processing > Membrane transport

Gram-negative bacteria secrete a wide range of proteins whose functions include biogenesis of organelles, such as pilli and flagella, nutrient acquisition, virulence, and efflux of drugs and other toxins. Six distinct secretion systems have been shown to mediate protein export through the inner and outer membranes of Gram-negative bacteria. These pathways are highly conserved throughout the Gram-negative bacterial species. In Gram-positive bacteria, secreted proteins are commonly translocated across the single membrane by the Sec pathway or the two-arginine (Tat) pathway.

## Genes
  secDF (I6I31_10220): protein translocase subunit SecDF [K12257]
  secE (I6I31_05430): preprotein translocase subunit SecE [K03073]
  secG (I6I31_06660): preprotein translocase subunit SecG [K03075]
  secY (I6I31_01080): preprotein translocase subunit SecY [K03076]
  yajC (I6I31_10225): preprotein translocase subunit YajC [K03210]
  yidC (I6I31_00490): membrane protein insertase YidC [K03217]
  yidC (I6I31_02070): membrane protein insertase YidC [K03217]
  secA (I6I31_06515): preprotein translocase subunit SecA [K03070; EC 7.4.2.8]
  ftsY (I6I31_08290): signal recognition particle-docking protein FtsY [K03110]
  ffh (I6I31_08300): signal recognition particle protein [K03106; EC 3.6.5.4]
